Organism: [Clostridium] symbiosum WAL-14163. Proteins placed by automatic annotation (unreviewed entries).

Member: glycerol-3-phosphate dehydrogenase [NAD(P)(+)] (EC 1.1.1.94); glycerol-3-phosphate dehydrogenase (NAD(+)) (EC 1.1.1.8). Genes: gpsA (HMPREF9474_04035, E7GSZ0)
  sn-glycerol 3-phosphate + NAD(+) = dihydroxyacetone phosphate + NADH + H(+) [RHEA:11092]
  sn-glycerol 3-phosphate + NADP(+) = dihydroxyacetone phosphate + NADPH + H(+) [RHEA:11096]

Pathway: glycerophospholipid metabolism (membrane lipid metabolism) in [Clostridium] symbiosum WAL-14163.
